Organism: Oxalicibacterium faecigallinarum. Proteins placed by automatic annotation (unreviewed entries).

Sub-pathway: menaquinol from 1,4-dihydroxy-2-naphthoate
Step 2 of 2: demethylmenaquinone methyltransferase (EC 2.1.1.163); 2-methoxy-6-polyprenyl-1,4-benzoquinol methylase (EC 2.1.1.201). Genes: ubiE (GCM10008066_22130, A0A8J3AS10)
  a 2-demethylmenaquinol + S-adenosyl-L-methionine = a menaquinol + S-adenosyl-L-homocysteine + H(+) [RHEA:42640]
  a 2-methoxy-6-(all-trans-polyprenyl)benzene-1,4-diol + S-adenosyl-L-methionine = a 5-methoxy-2-methyl-3-(all-trans-polyprenyl)benzene-1,4-diol + S-adenosyl-L-homocysteine + H(+) [RHEA:28286]

Pathway: menaquinone biosynthesis (quinol/quinone metabolism) in Oxalicibacterium faecigallinarum.
